UMP biosynthesis via salvage pathway in Candidatus Viadribacter manganicus

Class: Pyrimidine metabolism. Proteins placed by automatic annotation (unreviewed entries).

Sub-pathway: UMP from uracil
Step 1 of 1: uracil phosphoribosyltransferase (EC 2.4.2.9). Genes: upp (ATE48_11855, A0A1B1AJ27)
  UMP + diphosphate = 5-phospho-alpha-D-ribose 1-diphosphate + uracil [RHEA:13017]
